Pathway: Acarbose and validamycin biosynthesis - Weissella koreensis
KEGG pathway wko00525
Organism: Weissella koreensis (Prokaryotes > Bacteria > Bacilli > Weissella)
Genes are placed on KEGG's reference pathway by orthology. The organism may not use every step.
Class: Metabolism > Biosynthesis of other secondary metabolites

Reactions:
- D-Glucose 1-phosphate => dTDP-glucose. dTTP + D-Glucose 1-phosphate <=> Diphosphate + dTDP-glucose (R02328, EC 2.7.7.24). Catalysed by glucose-1-phosphate thymidylyltransferase: WKK_02425.
- dTDP-glucose => dTDP-4-oxo-6-deoxy-D-glucose. dTDP-glucose <=> dTDP-4-oxo-6-deoxy-D-glucose + H2O (R06513, EC 4.2.1.46). Catalysed by dTDP-glucose 4,6-dehydratase: WKK_02415.
